A KEGG organism pathway
Organism: Rathayibacter rathayi (Prokaryotes > Bacteria > Actinomycetota > Rathayibacter)
The steps and any description are KEGG's general ones. This genome's genes are matched to them by orthology.

Reaction sequence 1
(1) D-Fructose 6-phosphate <=> D-Mannose 6-phosphate. D-Mannose 6-phosphate <=> D-Fructose 6-phosphate (R00772, EC 5.3.1.8). Catalysed by mannose-6-phosphate isomerase: manA (C1O28_09095).
(2) D-Mannose 6-phosphate <=> D-Mannose 1-phosphate (R01818, EC 5.4.2.8). Catalysed by phosphomannomutase: C1O28_09300.
(3) D-Mannose 1-phosphate => GDP-mannose. GTP + D-Mannose 1-phosphate <=> Diphosphate + GDP-mannose (R00885, EC 2.7.7.13). Catalysed by mannose-1-phosphate guanylyltransferase: C1O28_09355.

Further reactions
* GDP-mannose => GDP-4-dehydro-6-deoxy-D-mannose. GDP-mannose <=> GDP-4-dehydro-6-deoxy-D-mannose + H2O (R00888, EC 4.2.1.47). Catalysed by GDPmannose 4,6-dehydratase: C1O28_09120, C1O28_09125.
* D-Fructose => D-Fructose 6-phosphate. ATP + D-Fructose <=> ADP + D-Fructose 6-phosphate (R00760, EC 2.7.1.4). Catalysed by fructokinase: C1O28_02870, C1O28_12150.
* D-Fructose 6-phosphate => D-Fructose 1,6-bisphosphate. ATP + D-Fructose 6-phosphate <=> ADP + D-Fructose 1,6-bisphosphate (R00756, EC 2.7.1.11). Catalysed by ATP-dependent phosphofructokinase / diphosphate-dependent phosphofructokinase: C1O28_00690.
* D-Fructose 1,6-bisphosphate => D-Fructose 6-phosphate. D-Fructose 1,6-bisphosphate + H2O <=> D-Fructose 6-phosphate + Orthophosphate (R00762, EC 3.1.3.11). Catalysed by fructose-1,6-bisphosphatase II: glpX (C1O28_08605), glpX (C1O28_10555).
* D-Fructose 6-phosphate <=> D-Fructose 1,6-bisphosphate. Diphosphate + D-Fructose 6-phosphate <=> Orthophosphate + D-Fructose 1,6-bisphosphate (R00764, EC 2.7.1.90). Catalysed by ATP-dependent phosphofructokinase / diphosphate-dependent phosphofructokinase: C1O28_00690.
* D-Fructose 1,6-bisphosphate <=> D-Glyceraldehyde 3-phosphate. D-Fructose 1,6-bisphosphate <=> Glycerone phosphate + D-Glyceraldehyde 3-phosphate (R01068, EC 4.1.2.13). Catalysed by fructose-bisphosphate aldolase, class II: C1O28_08610.
* D-Glyceraldehyde 3-phosphate <=> Glycerone phosphate (R01015, EC 5.3.1.1). Catalysed by triosephosphate isomerase (TIM): C1O28_05585.
* D-Fructose 1-phosphate <=> Glycerone phosphate + D-Glyceraldehyde (R02568, EC 4.1.2.13). Catalysed by fructose-bisphosphate aldolase, class II: C1O28_08610.
* D-Fructose 1-phosphate => D-Fructose 1,6-bisphosphate. ATP + D-Fructose 1-phosphate <=> ADP + D-Fructose 1,6-bisphosphate (R13203, EC 2.7.1.56). Catalysed by 1-phosphofructokinase: C1O28_03215.
* D-Fructose => D-Fructose 1-phosphate. Protein N(pi)-phospho-L-histidine + D-Fructose <=> Protein histidine + D-Fructose 1-phosphate (R03232, EC 2.7.1.202). Catalysed by fructose PTS system EIIA component: C1O28_03210; fructose PTS system EIIBC or EIIC component: C1O28_03200.
* Fructan => D-Fructose. Fructan(n+1) + H2O <=> D-Fructose + Fructan(n) (R00879, EC 3.2.1.80). Catalysed by fructan beta-fructosidase: C1O28_13175.
* alpha-D-Glucose <=> D-Fructose (R00878, EC 5.3.1.5). Catalysed by xylose isomerase: C1O28_09950.
* D-Sorbitol => alpha-D-Glucose. D-Sorbitol + Oxygen <=> alpha-D-Glucose + Hydrogen peroxide (R11620, EC 1.1.3.41). Catalysed by alditol oxidase: C1O28_12095.
* D-Allose 6-phosphate <=> D-Allulose 6-phosphate (R09030, EC 5.3.1.6). Catalysed by ribose 5-phosphate isomerase B: C1O28_06420.
* L-Fucose => L-Fucono-1,5-lactone. L-Fucose + NAD+ <=> L-Fucono-1,5-lactone + NADH + H+ (R08926, EC 1.1.1.122). Catalysed by D-threo-aldose 1-dehydrogenase: C1O28_11135.
* D-Mannitol 1-phosphate <=> D-Fructose 6-phosphate. D-Mannitol 1-phosphate + NAD+ <=> D-Fructose 6-phosphate + NADH + H+ (R00758, EC 1.1.1.17). Catalysed by mannitol-1-phosphate 5-dehydrogenase: C1O28_01720.
* D-Mannitol 1-phosphate <=> Mannitol. D-Mannitol 1-phosphate + H2O <=> Mannitol + Orthophosphate (R02167, EC 3.1.3.22). Catalysed by mannitol-1-/sugar-/sorbitol-6-phosphatase: C1O28_00740.
* Mannitol => D-Mannitol 1-phosphate. Protein N(pi)-phospho-L-histidine + Mannitol <=> Protein histidine + D-Mannitol 1-phosphate (R02704, EC 2.7.1.197). Catalysed by mannitol PTS system EIIA component: C1O28_01715; mannitol PTS system EIICBA or EIICB component: C1O28_01710.

Compounds on the reference map, across all species
D-Fructose 6-phosphate; D-Fructose; GDP-mannose; Glycerone phosphate; D-Glyceraldehyde 3-phosphate; D-Mannose; (S)-Lactate; L-Sorbose; alpha-D-Glucose; D-Mannose 6-phosphate; GDP-L-fucose; D-Fructose 1,6-bisphosphate; Mannitol; (S)-Lactaldehyde; Mannan; L-Rhamnose; D-Glyceraldehyde; D-Mannose 1-phosphate; D-Mannitol 1-phosphate; beta-D-Fructose 2,6-bisphosphate; D-Sorbitol; L-Rhamnulose; GDP-D-mannuronate; L-Fucose; D-Fructose 1-phosphate; Sorbitol 6-phosphate; L-Fuculose 1-phosphate; L-Rhamnulose 1-phosphate; GDP-4-dehydro-6-deoxy-D-mannose; Fructan; D-Allose; L-Fuconate; L-Fuculose; (Alginate)n; L-Rhamnonate; L-Rhamnofuranose; 1,4-beta-D-Mannan; Sorbose 1-phosphate; D-Allose 6-phosphate; GDP-6-deoxy-D-talose; L-Fucose 1-phosphate; L-Rhamnono-1,4-lactone; GDP-6-deoxy-D-mannose; beta-D-Fructose 2-phosphate; 2-Dehydro-3-deoxy-L-fuconate; 2-Dehydro-3-deoxy-L-rhamnonate; (beta-D-Mannuronate)n; Oligouronide with 4-deoxy-alpha-L-erythro-hex-4-enopyranuronosyl group; ADP-mannose; 2-(alpha-D-Mannosyl)-3-phosphoglycerate; 2-O-(alpha-D-Mannosyl)-D-glycerate; L-Fucono-1,5-lactone; D-Allulose 6-phosphate; 2,4-Diketo-3-deoxy-L-fuconate; beta-L-Fucopyranose

The pathway described above: Fructose and mannose metabolism - Rathayibacter rathayi
KEGG pathway rry00051
Class: Metabolism > Carbohydrate metabolism

Modules complete in this genome
* GDP-Man biosynthesis, Fru-6P => GDP-Man (M01000)

Related pathways
* Glycolysis / Gluconeogenesis; Galactose metabolism; Ascorbate and aldarate metabolism; Amino sugar and nucleotide sugar metabolism; Pyruvate metabolism
